MapMan bin: Protein modification > cysteine disulfide formation > chloroplast > thiol-disulfide oxidoreductase (LTO1)
Species: Setaria italica
Database: MapMan bin assignment (PLAZA 5.0)
Identifier: 18.12.2.1
Parent bin: Protein modification > cysteine disulfide formation > chloroplast

Genes assigned to this bin (1):
- Seita.9G552200
